Pathway: Riboflavin metabolism - Xenorhabdus griffiniae
KEGG pathway xgr00740
Organism: Xenorhabdus griffiniae (Prokaryotes > Bacteria > Enterobacteria > Xenorhabdus)
The steps and any description are KEGG's general ones. This genome's genes are matched to them by orthology.
Only part of this genome's gene assignments is listed here.
Class: Metabolism > Metabolism of cofactors and vitamins

Riboflavin biosynthesis, plants and bacteria, GTP => riboflavin/FMN/FAD (module M00125, complete in this genome)
1. GTP => 2,5-Diamino-6-(5-phospho-D-ribosylamino)pyrimidin-4(3H)-one. GTP + 4 H2O <=> Formate + 2,5-Diamino-6-(5-phospho-D-ribosylamino)pyrimidin-4(3H)-one + 2 Orthophosphate (R00425, EC 3.5.4.25). Catalysed by GTP cyclohydrolase II: ribA (QL128_09995).
2. 2,5-Diamino-6-(5-phospho-D-ribosylamino)pyrimidin-4(3H)-one => 5-Amino-6-(5'-phosphoribosylamino)uracil. 2,5-Diamino-6-(5-phospho-D-ribosylamino)pyrimidin-4(3H)-one + H2O <=> 5-Amino-6-(5'-phosphoribosylamino)uracil + Ammonia (R03459, EC 3.5.4.26). Catalysed by diaminohydroxyphosphoribosylaminopyrimidine deaminase / 5-amino-6-(5-phosphoribosylamino)uracil reductase: ribD (QL128_17035).
3. 5-Amino-6-(5'-phosphoribosylamino)uracil => 5-Amino-6-(5'-phospho-D-ribitylamino)uracil. 5-Amino-6-(5'-phospho-D-ribitylamino)uracil + NADP+ <=> 5-Amino-6-(5'-phosphoribosylamino)uracil + NADPH + H+ (R03458, EC 1.1.1.193). Catalysed by diaminohydroxyphosphoribosylaminopyrimidine deaminase / 5-amino-6-(5-phosphoribosylamino)uracil reductase: ribD.
4. 5-Amino-6-(5'-phospho-D-ribitylamino)uracil => 5-Amino-6-(1-D-ribitylamino)uracil. 5-Amino-6-(5'-phospho-D-ribitylamino)uracil + H2O <=> 5-Amino-6-(1-D-ribitylamino)uracil + Orthophosphate (R07280, EC 3.1.3.104). Catalysed by FMN hydrolase / 5-amino-6-(5-phospho-D-ribitylamino)uracil phosphatase: yigB (QL128_19575).
5. New starting compound: D-Ribulose 5-phosphate => L-3,4-Dihydroxybutan-2-one 4-phosphate. D-Ribulose 5-phosphate <=> L-3,4-Dihydroxybutan-2-one 4-phosphate + Formate (R07281, EC 4.1.99.12). Catalysed by 3,4-dihydroxy 2-butanone 4-phosphate synthase: ribB (QL128_18540).
6. 5-Amino-6-(1-D-ribitylamino)uracil + L-3,4-Dihydroxybutan-2-one 4-phosphate => 6,7-Dimethyl-8-(D-ribityl)lumazine. 5-Amino-6-(1-D-ribitylamino)uracil + L-3,4-Dihydroxybutan-2-one 4-phosphate <=> 6,7-Dimethyl-8-(D-ribityl)lumazine + 2 H2O + Orthophosphate (R04457, EC 2.5.1.78). Catalysed by 6,7-dimethyl-8-ribityllumazine synthase: ribE (QL128_17030).
7. 6,7-Dimethyl-8-(D-ribityl)lumazine => Riboflavin. 2 6,7-Dimethyl-8-(D-ribityl)lumazine <=> Riboflavin + 5-Amino-6-(1-D-ribitylamino)uracil (R00066, EC 2.5.1.9). Catalysed by riboflavin synthase: QL128_09390.
8. Riboflavin => FMN. ATP + Riboflavin <=> ADP + FMN (R00549, EC 2.7.1.26). Catalysed by riboflavin kinase / FMN adenylyltransferase: ribF (QL128_17505).
9. FMN => FAD. ATP + FMN <=> Diphosphate + FAD (R00161, EC 2.7.7.2). Catalysed by riboflavin kinase / FMN adenylyltransferase: ribF.

Further reactions
FMN => Riboflavin. FMN + H2O <=> Riboflavin + Orthophosphate (R00548, EC 3.1.3.102, 3.1.3.2). Catalysed by acid phosphatase (class B): aphA (QL128_12580), aphA (QL128_18165); FMN hydrolase / 5-amino-6-(5-phospho-D-ribitylamino)uracil phosphatase: yigB.
Riboflavin => Reduced riboflavin. Reduced riboflavin + NADP+ <=> Riboflavin + NADPH + H+ (R05707, EC 1.5.1.41). Catalysed by NAD(P)H-flavin reductase: fre (QL128_03600).
FMN => Reduced FMN. Reduced FMN + NAD+ <=> FMN + NADH + H+ (R05705, EC 1.5.1.36, 1.5.1.41). Catalysed by flavin reductase (NADH): hpaC (QL128_15735); NAD(P)H-flavin reductase: fre.
Dimethylallyl phosphate + Reduced FMN => Prenylated FMNH2. Dimethylallyl phosphate + Reduced FMN <=> Prenylated FMNH2 + Orthophosphate (R11225, EC 2.5.1.129). Catalysed by flavin prenyltransferase: QL128_06970.
Riboflavin => Reduced riboflavin. Reduced riboflavin + NAD+ <=> Riboflavin + NADH + H+ (R09750, EC 1.5.1.36, 1.5.1.41). Catalysed by flavin reductase (NADH): hpaC; NAD(P)H-flavin reductase: fre.
FAD => FADH2. FADH2 + NAD+ <=> FAD + NADH + H+ (R09748, EC 1.5.1.36). Catalysed by flavin reductase (NADH): hpaC.
Dimethylallyl diphosphate => Dimethylallyl phosphate. Dimethylallyl diphosphate + H2O <=> Dimethylallyl phosphate + Orthophosphate (R12896, EC 3.6.1.-). Catalysed by ADP-ribose diphosphatase: nudF (QL128_18565).

Modules complete in this genome
Riboflavin biosynthesis, plants and bacteria, GTP => riboflavin/FMN/FAD (M00125)
